A KEGG organism pathway
Organism: Mumia sp. ZJ1417 (Prokaryotes > Bacteria > Actinomycetota > Mumia)
Genes are placed on KEGG's reference pathway by orthology. The organism may not use every step.

Reaction sequence 1:
1. Acetyl-CoA + Oxaloacetate <=> Citrate. Citrate + CoA <=> Acetyl-CoA + H2O + Oxaloacetate (R00351, EC 2.3.3.1). Catalysed by citrate synthase: H4N58_03765, H4N58_16380.
2. Citrate <=> Isocitrate. Citrate <=> cis-Aconitate + H2O (R01325, EC 4.2.1.3). Catalysed by aconitate hydratase: H4N58_11170. Then: Isocitrate <=> cis-Aconitate + H2O (R01900, EC 4.2.1.3). Catalysed by aconitate hydratase: H4N58_11170. Alternatively: Citrate <=> Isocitrate (R01324, EC 4.2.1.3). Catalysed by aconitate hydratase: H4N58_11170.
3. Isocitrate => 2-Oxoglutarate. Isocitrate + NADP+ <=> Oxalosuccinate + NADPH + H+ (R01899, EC 1.1.1.42). Catalysed by isocitrate dehydrogenase: H4N58_12615. Then: Oxalosuccinate <=> 2-Oxoglutarate + CO2 (R00268, EC 1.1.1.42). Catalysed by isocitrate dehydrogenase: H4N58_12615. Alternatively: Isocitrate + NADP+ <=> 2-Oxoglutarate + CO2 + NADPH + H+ (R00267, EC 1.1.1.42). Catalysed by isocitrate dehydrogenase: H4N58_12615.
4. 2-Oxoglutarate + Enzyme N6-(lipoyl)lysine => [Dihydrolipoyllysine-residue succinyltransferase] S-succinyldihydrolipoyllysine. 2-Oxoglutarate + Thiamin diphosphate <=> 3-Carboxy-1-hydroxypropyl-ThPP + CO2 (R00621, EC 1.2.4.2). Catalysed by multifunctional 2-oxoglutarate metabolism enzyme: H4N58_05815. Then: 3-Carboxy-1-hydroxypropyl-ThPP + Enzyme N6-(lipoyl)lysine <=> [Dihydrolipoyllysine-residue succinyltransferase] S-succinyldihydrolipoyllysine + Thiamin diphosphate (R03316, EC 1.2.4.2). Catalysed by multifunctional 2-oxoglutarate metabolism enzyme: H4N58_05815. Alternatively: 2-Oxoglutarate + Enzyme N6-(lipoyl)lysine <=> [Dihydrolipoyllysine-residue succinyltransferase] S-succinyldihydrolipoyllysine + CO2 (R01700, EC 1.2.4.2). Catalysed by multifunctional 2-oxoglutarate metabolism enzyme: H4N58_05815.
5. [Dihydrolipoyllysine-residue succinyltransferase] S-succinyldihydrolipoyllysine <=> Succinyl-CoA + Enzyme N6-(dihydrolipoyl)lysine. Succinyl-CoA + Enzyme N6-(dihydrolipoyl)lysine <=> CoA + [Dihydrolipoyllysine-residue succinyltransferase] S-succinyldihydrolipoyllysine (R02570, EC 2.3.1.61). Catalysed by multifunctional 2-oxoglutarate metabolism enzyme: H4N58_05815.
6. Enzyme N6-(dihydrolipoyl)lysine <=> Enzyme N6-(lipoyl)lysine. Enzyme N6-(dihydrolipoyl)lysine + NAD+ <=> Enzyme N6-(lipoyl)lysine + NADH + H+ (R07618, EC 1.8.1.4). Catalysed by dihydrolipoyl dehydrogenase: lpdA (H4N58_02065), lpdA (H4N58_07460).
* Alternative to steps 4-5: 2-Oxoglutarate <=> Succinyl-CoA. 2 Reduced ferredoxin + Succinyl-CoA + CO2 + 2 H+ <=> 2 Oxidized ferredoxin + 2-Oxoglutarate + CoA (R01197, EC 1.2.7.11, 1.2.7.3). Catalysed by 2-oxoglutarate/2-oxoacid ferredoxin oxidoreductase subunit alpha: H4N58_16880; 2-oxoglutarate/2-oxoacid ferredoxin oxidoreductase subunit beta: H4N58_16885.
7. Succinyl-CoA <=> Succinate. ATP + Succinate + CoA <=> ADP + Orthophosphate + Succinyl-CoA (R00405, EC 6.2.1.5). Catalysed by succinyl-CoA synthetase alpha subunit: sucD (H4N58_16050); succinyl-CoA synthetase beta subunit: sucC (H4N58_16055).
8. Succinate <=> Fumarate. Quinone + Succinate <=> Hydroquinone + Fumarate (R02164, EC 1.3.5.1). Catalysed by succinate dehydrogenase flavoprotein subunit: H4N58_15905; succinate dehydrogenase iron-sulfur subunit: H4N58_15900; succinate dehydrogenase cytochrome b subunit: H4N58_15910.
9. Fumarate <=> (S)-Malate. (S)-Malate <=> Fumarate + H2O (R01082, EC 4.2.1.2). Catalysed by fumarate hydratase, class II: H4N58_04580.
10. (S)-Malate <=> Oxaloacetate. (S)-Malate + NAD+ <=> Oxaloacetate + NADH + H+ (R00342, EC 1.1.1.37). Catalysed by malate dehydrogenase: H4N58_16005.

Reaction sequence 2:
1. Pyruvate + Thiamin diphosphate => 2-(alpha-Hydroxyethyl)thiamine diphosphate. Pyruvate + Thiamin diphosphate <=> 2-(alpha-Hydroxyethyl)thiamine diphosphate + CO2 (R00014, EC 1.2.4.1). Catalysed by pyruvate dehydrogenase E1 component: aceE (H4N58_07140).
2. 2-(alpha-Hydroxyethyl)thiamine diphosphate + Enzyme N6-(lipoyl)lysine <=> [Dihydrolipoyllysine-residue acetyltransferase] S-acetyldihydrolipoyllysine + Thiamin diphosphate (R03270, EC 1.2.4.1). Catalysed by pyruvate dehydrogenase E1 component: aceE.
3. [Dihydrolipoyllysine-residue acetyltransferase] S-acetyldihydrolipoyllysine <=> Acetyl-CoA + Enzyme N6-(dihydrolipoyl)lysine. Acetyl-CoA + Enzyme N6-(dihydrolipoyl)lysine <=> CoA + [Dihydrolipoyllysine-residue acetyltransferase] S-acetyldihydrolipoyllysine (R02569, EC 2.3.1.12). Catalysed by pyruvate dehydrogenase E2 component (dihydrolipoyllysine-residue acetyltransferase): sucB (H4N58_07455).
* Alternative to steps 1-3: Pyruvate => Acetyl-CoA. Pyruvate + CoA + NAD+ <=> Acetyl-CoA + CO2 + NADH + H+ (R00209, EC 1.2.1.104). Catalysed by pyruvate dehydrogenase E1 component: aceE; dihydrolipoyl dehydrogenase: lpdA; pyruvate dehydrogenase E2 component (dihydrolipoyllysine-residue acetyltransferase): sucB. Alternatively: 2 Reduced ferredoxin + Acetyl-CoA + CO2 + 2 H+ <=> 2 Oxidized ferredoxin + Pyruvate + CoA (R01196, EC 1.2.7.11). Catalysed by 2-oxoglutarate/2-oxoacid ferredoxin oxidoreductase subunit alpha: H4N58_16880; 2-oxoglutarate/2-oxoacid ferredoxin oxidoreductase subunit beta: H4N58_16885.
4. Enzyme N6-(dihydrolipoyl)lysine <=> Enzyme N6-(lipoyl)lysine. Reaction R07618 (lpdA), as in step 6 of reaction sequence 1.

Further reactions:
* Oxaloacetate => Phosphoenolpyruvate. GTP + Oxaloacetate <=> GDP + Phosphoenolpyruvate + CO2 (R00431, EC 4.1.1.32). Catalysed by phosphoenolpyruvate carboxykinase (GTP): H4N58_01060, H4N58_01125.
* Oxaloacetate => Phosphoenolpyruvate. ITP + Oxaloacetate <=> IDP + Phosphoenolpyruvate + CO2 (R00726, EC 4.1.1.32). Catalysed by phosphoenolpyruvate carboxykinase (GTP): H4N58_01060, H4N58_01125.
* Pyruvate => Oxaloacetate. ATP + Pyruvate + HCO3- <=> ADP + Orthophosphate + Oxaloacetate (R00344, EC 6.4.1.1). Catalysed by pyruvate carboxylase: H4N58_15725.

Compounds on the reference map, across all species:
Pyruvate; Acetyl-CoA; 2-Oxoglutarate; Oxaloacetate; Succinate; Thiamin diphosphate; Phosphoenolpyruvate; Succinyl-CoA; Fumarate; (S)-Malate; Citrate; Isocitrate; cis-Aconitate; 2-(alpha-Hydroxyethyl)thiamine diphosphate; Oxalosuccinate; 3-Carboxy-1-hydroxypropyl-ThPP; Enzyme N6-(lipoyl)lysine; Enzyme N6-(dihydrolipoyl)lysine; [Dihydrolipoyllysine-residue succinyltransferase] S-succinyldihydrolipoyllysine; [Dihydrolipoyllysine-residue acetyltransferase] S-acetyldihydrolipoyllysine

The pathway described above: Citrate cycle (TCA cycle) - Mumia sp. ZJ1417
KEGG pathway muz00020
Class: Metabolism > Carbohydrate metabolism

The citrate cycle (TCA cycle, Krebs cycle) is an important aerobic pathway for the final steps of the oxidation of carbohydrates and fatty acids. The cycle starts with acetyl-CoA, the activated form of acetate, derived from glycolysis and pyruvate oxidation for carbohydrates and from beta oxidation of fatty acids. The two-carbon acetyl group in acetyl-CoA is transferred to the four-carbon compound of oxaloacetate to form the six-carbon compound of citrate. In a series of reactions two carbons in citrate are oxidized to CO2 and the reaction pathway supplies NADH for use in the oxidative phosphorylation and other metabolic processes. The pathway also supplies important precursor metabolites including 2-oxoglutarate. At the end of the cycle the remaining four-carbon part is transformed back to oxaloacetate. According to the genome sequence data, many organisms seem to lack genes for the full cycle, but contain genes for specific segments.

Modules complete in this genome:
* Citrate cycle, first carbon oxidation, oxaloacetate => 2-oxoglutarate (M00010)
* Citrate cycle, second carbon oxidation, 2-oxoglutarate => oxaloacetate (M00011)
* Gluconeogenesis, oxaloacetate => fructose-6P (M00003)
* Citrate cycle (TCA cycle, Krebs cycle) (M00009)
* Pyruvate oxidation, pyruvate => acetyl-CoA (M00307)

Related pathways:
* Glycolysis / Gluconeogenesis; Ascorbate and aldarate metabolism; Fatty acid biosynthesis; Fatty acid elongation; Fatty acid degradation; Oxidative phosphorylation; Arginine biosynthesis; Alanine, aspartate and glutamate metabolism; Valine, leucine and isoleucine degradation; Tyrosine metabolism; D-Amino acid metabolism; Glyoxylate and dicarboxylate metabolism
